# Galactose metabolism - Mycoplasmopsis felis
KEGG pathway mfel00052
Organism: Mycoplasmopsis felis (Prokaryotes > Bacteria > Mycoplasmatota > Mycoplasmopsis)
The steps and any description are KEGG's general ones. This genome's genes are matched to them by orthology.
Class: Metabolism > Carbohydrate metabolism

## Reactions
* D-Tagatose 6-phosphate <=> D-Tagatose 1,6-bisphosphate. D-Tagatose 6-phosphate + ATP <=> D-Tagatose 1,6-bisphosphate + ADP (R03236, EC 2.7.1.11). Catalysed by 6-phosphofructokinase 1: pfkA (JPM2_2060).
* D-Tagatose 6-phosphate <=> D-Tagatose 1,6-bisphosphate. CTP + D-Tagatose 6-phosphate <=> CDP + D-Tagatose 1,6-bisphosphate (R03237, EC 2.7.1.11). Catalysed by 6-phosphofructokinase 1: pfkA.
* D-Tagatose 6-phosphate <=> D-Tagatose 1,6-bisphosphate. UTP + D-Tagatose 6-phosphate <=> UDP + D-Tagatose 1,6-bisphosphate (R03238, EC 2.7.1.11). Catalysed by 6-phosphofructokinase 1: pfkA.
* D-Tagatose 6-phosphate <=> D-Tagatose 1,6-bisphosphate. ITP + D-Tagatose 6-phosphate <=> IDP + D-Tagatose 1,6-bisphosphate (R03239, EC 2.7.1.11). Catalysed by 6-phosphofructokinase 1: pfkA.
* alpha-D-Glucose <=> alpha-D-Glucose 6-phosphate. ATP + alpha-D-Glucose <=> ADP + alpha-D-Glucose 6-phosphate (R01786, EC 2.7.1.2). Catalysed by glucokinase: JPM2_5430.
